Porphyrin metabolism - Faecalibaculum rodentium
KEGG pathway fro00860
Organism: Faecalibaculum rodentium (Prokaryotes > Bacteria > other Bacillota > Faecalibaculum)
Genes are placed on KEGG's reference pathway by orthology. The organism may not use every step.
Class: Metabolism > Metabolism of cofactors and vitamins

[Reactions]
Uroporphyrinogen III => Precorrin 2. 2 S-Adenosyl-L-methionine + Uroporphyrinogen III <=> 2 S-Adenosyl-L-homocysteine + Precorrin 2 (R03194, EC 2.1.1.107). Catalysed by uroporphyrinogen III methyltransferase / synthase: AALO17_03420.
Precorrin 2 => Sirohydrochlorin. Precorrin 2 + NAD+ <=> Sirohydrochlorin + NADH + H+ (R03947, EC 1.3.1.76). Catalysed by precorrin-2 dehydrogenase: AALO17_03330.
Hydroxymethylbilane => Uroporphyrinogen III. Hydroxymethylbilane <=> Uroporphyrinogen III + H2O (R03165, EC 4.2.1.75). Catalysed by uroporphyrinogen III methyltransferase / synthase: AALO17_03420.
Uroporphyrinogen III => Coproporphyrinogen III. Uroporphyrinogen III <=> Coproporphyrinogen III + 4 CO2 (R03197, EC 4.1.1.37). Catalysed by uroporphyrinogen decarboxylase: AALO17_05300, AALO17_05320.
Uroporphyrinogen I => Coproporphyrinogen I. Uroporphyrinogen I <=> Coproporphyrinogen I + 4 CO2 (R04972, EC 4.1.1.37). Catalysed by uroporphyrinogen decarboxylase: AALO17_05300, AALO17_05320.
